Fatty Acid Degradation in Cobetia marina JCM 21022
Subsystem of EMBL GEMs Cobetia marina JCM 21022, a genome-scale metabolic model of Cobetia marina JCM 21022. It holds 3 reactions and 4 genes.
The model file names no subsystems; reactions are grouped by the subsystem or pathway that their identifiers have in BiGG, VMH, KEGG or MetaCyc, so a group may be only a fragment of its pathway.

1. Acyl-CoA dehydrogenase (butanoyl-CoA), EC 1.3.99.2
   Crotonoyl-CoA + H+ + NADH -> Butanoyl-CoA + NAD+  (cytosol)
   Genes: BFX80_RS04900

2. Acyl-CoA dehydrogenase (hexanoyl-CoA), EC 1.3.1.44
   H+ + Trans-Hex-2-enoyl-CoA + NADH -> Hexanoyl-CoA (n-C6:0CoA) + NAD+  (cytosol)
   Genes: BFX80_RS04900 or BFX80_RS14325

3. Fatty acid  CoA ligase  tetradecanoate
   ATP + CoA + Tetradecanoate (n-C14:0) -> AMP + Diphosphate + Tetradecanoyl-CoA (n-C14:0CoA)  (cytosol)
   Genes: BFX80_RS04885 or BFX80_RS08625

Genes: BFX80_RS04900, BFX80_RS14325, BFX80_RS04885, BFX80_RS08625